2742142.6 (emmamglass/ProbioticsAndWomensHealth): Vitamin B6 metabolism
Organism: Staphylococcus singaporensis
7 reactions and 6 genes.
The model file names no subsystems; reactions are grouped by the subsystem or pathway that their identifiers have in BiGG, VMH, KEGG or MetaCyc, so a group may be only a fragment of its pathway.
Identifiers like rhj:HZY79_12550 are KEGG genes, often of other species, which seem to stand in for this genome's matching genes.

1. NAD-dependent threonine 4-phosphate dehydrogenase (rxn03951_c), EC 1.1.1.262
   4-(Phosphonooxy)-threonine + NAD <-> 2-Amino-3-oxo-4-phosphonooxybutyrate + NADH + H+  (cytosol)
   Genes: rhj:HZY79_12550

2. rxn05116 (rxn05116_c)
   H+ + 2-Amino-3-oxo-4-phosphonooxybutyrate -> 3-Amino-2-oxopropyl phosphate + CO2  (cytosol)
   Genes: rhj:HZY79_12550

3. O-Phospho-4-hydroxy-L-threonine phospho-lyase (adding water) (rxn03446_c), EC 4.2.3.1
   H2O + 4-(Phosphonooxy)-threonine -> 4-Hydroxy-L-threonine + Phosphate  (cytosol)
   Genes: suh:SAMSHR1132_11740

4. PYRIDOXINE-4-DEHYDROGENASE-RXN (rxn38275_c), EC 1.1.1.65
   Pyridoxol + NADP <-> Pyridoxal + NADPH + H+  (cytosol)
   Genes: eda:GWR55_17120 or aba:Acid345_2253

5. Rxnbwi-11.D (rxn38691_c), EC 2.7.1.35
   ATP + Pyridoxal <-> Pyridoxal phosphate + ADP + H+  (cytosol)
   Genes: suh:SAMSHR1132_05230 or rsk:RSKD131_0231

6. 2.7.1.35 (Plastidal) (rxn38692_c), EC 2.7.1.-
   ATP + Pyridoxol <-> Pyridoxine phosphate + ADP + H+  (cytosol)
   Genes: suh:SAMSHR1132_05230 or rsk:RSKD131_0231

7. 2.7.1.35 (Plastidal) (rxn38694_c)
   PM + ATP <-> Pyridoxamine phosphate + ADP + H+  (cytosol)
   Genes: suh:SAMSHR1132_05230 or rsk:RSKD131_0231

Genes: rhj:HZY79_12550, suh:SAMSHR1132_11740, eda:GWR55_17120, aba:Acid345_2253, suh:SAMSHR1132_05230, rsk:RSKD131_0231